Thymidylate biosynthesis in Mucispirillum schaedleri ASF457

Genome GCF_000487995.2 (Deferribacterota); 3 of 7 orthologous groups present.

- Dut, dUTP pyrophosphatase (dUTPase) (COG0756; EC 3.6.1.23): N508_RS00340 (WP_023276735.1, 144 aa)
  dUTP + H2O = dUMP + diphosphate + H(+)
- ThyX, Thymidylate synthase, FAD-dependent (COG1351; EC 2.1.1.148): N508_RS09760 (WP_023276892.1, 238 aa)
  dUMP + (6R)-5,10-methylene-5,6,7,8-tetrahydrofolate + NADPH + H(+) = dTMP + (6S)-5,6,7,8-tetrahydrofolate + NADP(+)
- Tmk, Thymidylate kinase (COG0125; EC 2.7.4.9): N508_RS07915 (WP_023275885.1, 229 aa)
  dTMP + ATP = dTDP + ADP
Not found in this genome: NrdD (COG1328), Dcd (COG0717), Dut2 (COG4508), ThyA (COG0207)
